# Bacterial chemotaxis - Halococcoides cellulosivorans
KEGG pathway harc02030
Organism: Halococcoides cellulosivorans (Prokaryotes > Archaea > Methanobacteriota > Halococcoides)
Genes are placed on KEGG's reference pathway by orthology. The organism may not use every step.
Class: Cellular Processes > Cell motility

## Interactions and regulation (reference wiring, genes placed by orthology)
* HARCEL1_05345 [cheA] activates HARCEL1_04650 [cheY]/HARCEL1_06595 [cheY] and HARCEL1_05350 [cheB] by phosphorylation.
* HARCEL1_05350 [cheB] activates and inhibits HARCEL1_00590 [mcp] group (HARCEL1_00590 [mcp], HARCEL1_02240 [mcp], HARCEL1_03615 [mcp], HARCEL1_07455 [mcp], HARCEL1_07990 [mcp], HARCEL1_11615 [mcp], HARCEL1_12045 [mcp]) by demethylation.
* HARCEL1_00590 [mcp] group activates the complex of HARCEL1_00595 [cheW]/HARCEL1_02610 [cheW]/HARCEL1_05355 [cheW] + HARCEL1_05345 [cheA].
* HARCEL1_04650 [cheY]/HARCEL1_06595 [cheY] dissociates from HARCEL1_04485 [cheC]/HARCEL1_04655 [cheC]/HARCEL1_09625 [cheC].
* HARCEL1_04485 [cheC]/HARCEL1_04655 [cheC]/HARCEL1_09625 [cheC] binds HARCEL1_04660 [cheD].
* HARCEL1_04660 [cheD] activates HARCEL1_00590 [mcp] group.
* HARCEL1_05340 [cheR] activates and inhibits HARCEL1_00590 [mcp] group by methylation.

## Genes
* HARCEL1_00590: chemotaxis protein [K03406]
* HARCEL1_02240: histidine kinase [K03406]
* HARCEL1_03615: methyl-accepting chemotaxis protein [K03406]
* HARCEL1_07455: histidine kinase [K03406]
* HARCEL1_07990: hypothetical protein [K03406]
* HARCEL1_11615: histidine kinase [K03406]
* HARCEL1_12045: histidine kinase [K03406]
* HARCEL1_05345: chemotaxis protein CheA [K03407; EC 2.7.13.3]
* HARCEL1_00595: chemotaxis protein CheW [K03408]
* HARCEL1_02610: chemotaxis protein CheW [K03408]
* HARCEL1_05355: chemotaxis protein CheW [K03408]
* HARCEL1_04650: response regulator [K03413]
* HARCEL1_06595: response regulator [K03413]
* HARCEL1_04485: chemotaxis protein [K03410]
* HARCEL1_04655: chemotaxis protein CheA [K03410]
* HARCEL1_09625: chemotaxis protein [K03410]
* HARCEL1_05350: chemotaxis response regulator protein-glutamate methylesterase [K03412; EC 3.1.1.61, 3.5.1.44]
* HARCEL1_04660: chemotaxis protein CheD [K03411; EC 3.5.1.44]
* HARCEL1_05340: chemotaxis protein CheR [K00575; EC 2.1.1.80]
